Organism: Aerococcus urinaehominis. Proteins placed by automatic annotation (unreviewed entries).

Sub-pathway: xanthine from guanine
Step 1 of 1: guanine deaminase (EC 3.5.4.3). Genes: AWM75_08375 (A0A109RGX2)
  guanine + H2O + H(+) = xanthine + NH4(+) [RHEA:14665]

Pathway: guanine degradation (purine metabolism) in Aerococcus urinaehominis.
